Amino acids and related molecules in Burkholderia ubonensis MSMB22
Subsystem of EMBL GEMs Burkholderia ubonensis MSMB22, a genome-scale metabolic model of Burkholderia ubonensis MSMB22. It holds 6 reactions and 2 genes.
The model file names no subsystems; reactions are grouped by the subsystem or pathway that their identifiers have in BiGG, VMH, KEGG or MetaCyc, so a group may be only a fragment of its pathway.

1. Methylmalonate semialdehyde dehydrogenase  acylating
   Coenzyme A + Nicotinamide adenine dinucleotide + S Methylmalonate semialdehyde → CO2 + Nicotinamide adenine dinucleotide - reduced + Propanoyl-CoA  (cytosol)

2. 5 deoxyribos 5 ylhomocysteinase, EC 4.4.1.21
   H2O + S-Ribosyl-L-homocysteine → L-Homocysteine + D-Ribose  (cytosol)

3. O succinylhomoserine lyase  methanethiol, EC 4.2.99.9
   O-Succinyl-L-homoserine + Methanethiol → H+ + L-Methionine + Succinate  (cytosol)

4. L methionine R oxide  H2O2
   Hydrogen peroxide + L-Methionine → H2O + L methionine R oxide  (cytosol)
   Genes: WP_045565939.1

5. L methionine R oxide reductase  trdrd
   Reduced thioredoxin + L methionine R oxide → H2O + L-Methionine + Oxidized thioredoxin  (cytosol)
   Genes: WP_045565939.1

6. Tryptophanase  L cysteine, EC 4.4.1.1, 4.4.1.28, 4.4.1.8
   L-Cysteine + H2O → H+ + Hydrogen sulfide + Ammonium + Pyruvate  (cytosol)
   Genes: WP_045564994.1